# Galactose metabolism - Richelia sinica
KEGG pathway rsin00052
Organism: Richelia sinica (Prokaryotes > Bacteria > Cyanobacteriota > Richelia)
The steps and any description are KEGG's general ones. This genome's genes are matched to them by orthology.
Only part of this genome's gene assignments is listed here.
Class: Metabolism > Carbohydrate metabolism

Galactose degradation, Leloir pathway, galactose => alpha-D-glucose-1P (module M00632, partly present)
1. D-Galactose => alpha-D-Galactose. Reaction R10619.
2. alpha-D-Galactose => alpha-D-Galactose 1-phosphate. ATP + alpha-D-Galactose <=> ADP + alpha-D-Galactose 1-phosphate (R01092, EC 2.7.1.6). Catalysed by galactokinase: B6N60_00868, B6N60_01439.
3. alpha-D-Galactose 1-phosphate + UDP-glucose <=> UDP-alpha-D-galactose + D-Glucose 1-phosphate. Reaction R00955.
4. UDP-alpha-D-galactose <=> UDP-glucose. UDP-glucose <=> UDP-alpha-D-galactose (R00291, EC 5.1.3.2). Catalysed by UDP-glucose 4-epimerase: B6N60_01117, B6N60_04126.

Further reactions
D-Tagatose 6-phosphate <=> D-Tagatose 1,6-bisphosphate. D-Tagatose 6-phosphate + ATP <=> D-Tagatose 1,6-bisphosphate + ADP (R03236, EC 2.7.1.11). Catalysed by ATP-dependent phosphofructokinase / diphosphate-dependent phosphofructokinase: B6N60_01081.
alpha-D-Glucose <=> alpha-D-Glucose 6-phosphate. ATP + alpha-D-Glucose <=> ADP + alpha-D-Glucose 6-phosphate (R01786, EC 2.7.1.2). Catalysed by glucokinase: B6N60_04059; glucokinase: B6N60_00902, B6N60_02841.
Sucrose => D-Glucose + D-Fructose. Sucrose + H2O <=> D-Fructose + D-Glucose (R00801, EC 3.2.1.26). Catalysed by beta-fructofuranosidase: B6N60_02667.
Raffinose => Melibiose. Raffinose + H2O <=> Melibiose + D-Fructose (R02410, EC 3.2.1.26). Catalysed by beta-fructofuranosidase: B6N60_02667.
Stachyose => D-Gal alpha 1->6D-Gal alpha 1->6D-Glucose. Stachyose + H2O <=> D-Gal alpha 1->6D-Gal alpha 1->6D-Glucose + D-Fructose (R03635, EC 3.2.1.26). Catalysed by beta-fructofuranosidase: B6N60_02667.
D-Glucose 1-phosphate <=> UDP-glucose. UTP + D-Glucose 1-phosphate <=> Diphosphate + UDP-glucose (R00289, EC 2.7.7.9). Catalysed by UTP--glucose-1-phosphate uridylyltransferase: B6N60_00869; UTP---glucose-1-phosphate uridylyltransferase: B6N60_02594.
